DUMP biosynthesis in Streptomyces murinus

Class: Pyrimidine metabolism. Proteins placed by automatic annotation (unreviewed entries).

Sub-pathway: dUMP from dCTP
Step 1 of 1: dCTP deaminase (dUMP-forming) (EC 3.5.4.30). Genes: dcd (HDA42_004097, A0A7W3NQM6)
  dCTP + 2 H2O = dUMP + NH4(+) + diphosphate [RHEA:19205]

Sub-pathway: dUMP from dCTP (dUTP route)
Step 2 of 2: dUTP diphosphatase (EC 3.6.1.23). Genes: dut (HDA42_005727, A0A7W3RPK4)
  dUTP + H2O = dUMP + diphosphate + H(+) [RHEA:10248]
